# Carbohydrate metabolism > nucleotide sugar biosynthesis > UDP-D-glucuronic acid biosynthesis > myo-inositol oxidation pathway (MIOP)

Organism: Eragrostis curvula
Source: MapMan bin assignment (PLAZA 5.0)

Carbohydrate metabolism > nucleotide sugar biosynthesis > UDP-D-glucuronic acid biosynthesis > myo-inositol oxidation pathway (MIOP) > myo-inositol oxygenase (2):
EJB05_41248, EJB05_41266

Carbohydrate metabolism > nucleotide sugar biosynthesis > UDP-D-glucuronic acid biosynthesis > myo-inositol oxidation pathway (MIOP) > D-glucuronic acid kinase (4):
EJB05_53324 EJB05_54581 EJB05_54584 EJB05_54586

Carbohydrate metabolism > nucleotide sugar biosynthesis > UDP-D-glucuronic acid biosynthesis > myo-inositol oxidation pathway (MIOP) > multifunctional UDP-monosaccharide pyrophosphorylase (1):
EJB05_41093

Identifier: 3.13.3.2
Parent bin: Carbohydrate metabolism > nucleotide sugar biosynthesis > UDP-D-glucuronic acid biosynthesis
Child terms with annotated genes: Carbohydrate metabolism > nucleotide sugar biosynthesis > UDP-D-glucuronic acid biosynthesis > myo-inositol oxidation pathway (MIOP) > myo-inositol oxygenase (2); Carbohydrate metabolism > nucleotide sugar biosynthesis > UDP-D-glucuronic acid biosynthesis > myo-inositol oxidation pathway (MIOP) > D-glucuronic acid kinase (4); Carbohydrate metabolism > nucleotide sugar biosynthesis > UDP-D-glucuronic acid biosynthesis > myo-inositol oxidation pathway (MIOP) > multifunctional UDP-monosaccharide pyrophosphorylase (1)
